Organism: Arachis ipaensis
Source: PlantRegMap
Method: promoter scan with the factor's binding motif, no further support

Genes with the motif in their promoter (432):
Araip.H52C0, Araip.U7F06, Araip.IH4BQ, Araip.3Q9KH, Araip.TA9B3, Araip.HNS14, Araip.1X10D, Araip.X9010, Araip.92VZR, Araip.WVS7I, Araip.HCR6S, Araip.MTD6G, Araip.ALX3U, Araip.GR68V, Araip.RI1U8, Araip.B89IP, Araip.D25IX, Araip.0M61P, Araip.759F3, Araip.CA1LV, Araip.H8C7N, Araip.S4JFP, Araip.MR3VC, Araip.9E2BM, Araip.187W4,
Araip.CP613, Araip.3N7XM, Araip.6F7K8, Araip.3I7XZ, Araip.R7GHN, Araip.H5SDY, Araip.68NGA, Araip.BA4D4, Araip.FU4NT, Araip.PK4KZ, Araip.6ER22, Araip.YBK32, Araip.G96XD, Araip.I6NP0, Araip.B08ZE, Araip.4EQ99, Araip.K8CXS, Araip.A97S4, Araip.C4T4Y, Araip.PJ7RQ, Araip.0Y9XE, Araip.XJ4FW, Araip.UW8U0, Araip.W2QM3, Araip.I8TMF,
Araip.WP65K, Araip.HD2X5, Araip.ZU18G, Araip.556CL, Araip.A97NN, Araip.N46ED, Araip.L7J51, Araip.EIP81, Araip.HC3DT, Araip.5BQ4Y, Araip.X6QTM, Araip.Q6ALA, Araip.NZ1GJ, Araip.13S1J, Araip.W926H, Araip.1AE0Q, Araip.17Z7K, Araip.UGX7I, Araip.J404K, Araip.UI86Z, Araip.1BW2Z, Araip.PE9PU, Araip.ZR3MP, Araip.5Q53J, Araip.YVS7I,
Araip.0N0M2, Araip.XQS5P, Araip.QR73J, Araip.E0XSD, Araip.DXM9R, Araip.XZ7E2, Araip.FL100, Araip.8C9BN, Araip.FJ1BH, Araip.N4EYT, Araip.XKW6H, Araip.G63IL, Araip.QK026, Araip.VU0GQ, Araip.Y5NUK, Araip.DSD84, Araip.B3LWY, Araip.6PB7B, Araip.AQ43P, Araip.NI28Z, Araip.Q73M6, Araip.6B6FE, Araip.QSW9C, Araip.GS5D1, Araip.SD467,
Araip.HF7IH, Araip.B5SML, Araip.P3TAV, Araip.Z37VY, Araip.6XB70, Araip.V0UAH, Araip.NU6ZW, Araip.CDY0S, Araip.IA04P, Araip.SRD5Q, Araip.U6WSS, Araip.LV03X, Araip.SV3A6, Araip.JRM2E, Araip.L7I3F, Araip.K4AYE, Araip.5R0B1, Araip.ZQ3Q0, Araip.BE46A, Araip.S7B4Z, Araip.TI6B2, Araip.YB9B0, Araip.T9GS8, Araip.H70JX, Araip.6DU66,
Araip.V2N95, Araip.MW584, Araip.EQ5RE, Araip.IB3M3, Araip.DI7GJ, Araip.PF5R6, Araip.F8GAV, Araip.7UD9U, Araip.TTM09, Araip.RLZ5T, Araip.RM2KP, Araip.ES7LH, Araip.QW7N0, Araip.C0Q2H, Araip.S9NSP, Araip.LE8M8, Araip.S1Z4S, Araip.5TL8Y, Araip.CTQ0H, Araip.WW5CC, Araip.5YW1A, Araip.VP6D2, Araip.26AKM, Araip.Q9TFB, Araip.L845W,
Araip.C9RNZ, Araip.VY8TX, Araip.96LCB, Araip.4PC2S, Araip.2AW7M, Araip.XCN0X, Araip.2D6WP, Araip.UP3VW, Araip.Q2E53, Araip.7QQ9G, Araip.WVF03, Araip.HL1DX, Araip.YZ20X, Araip.XA90D, Araip.29B8L, Araip.AQV0I, Araip.1G1P1, Araip.B77NK, Araip.HSH1H, Araip.G4CSD, Araip.9J3I9, Araip.46KIA, Araip.V6CKT, Araip.727WX, Araip.7ZE11,
Araip.7J9AR, Araip.Q2I1K, Araip.QK5K5, Araip.30SFS, Araip.95IW0, Araip.02RGA, Araip.TPQ53, Araip.ZY14U, Araip.PS9IQ, Araip.86LG3, Araip.Z71PW, Araip.F0GR2, Araip.N9EX2, Araip.UDG0W, Araip.SB0DM, Araip.KVF03, Araip.UEL7I, Araip.YHI2Y, Araip.ZZ77A, Araip.G88UP, Araip.B7RLF, Araip.5TZ98, Araip.8ZH5X, Araip.L4CBU, Araip.26RHR,
Araip.J3PD0, Araip.EB319, Araip.D0R52, Araip.PDH4D, Araip.YGC74, Araip.P87L9, Araip.9M1M3, Araip.DP6Q7, Araip.N3PPE, Araip.PHG8I, Araip.KFG3S, Araip.168FZ, Araip.EZ4VM, Araip.VD076, Araip.CP1U6, Araip.QK3HR, Araip.M44AZ, Araip.LBY97, Araip.42LXT, Araip.RNG3E, Araip.K49E8, Araip.51LSV, Araip.SV2E0, Araip.IF23W, Araip.BZ2RJ,
Araip.XG2Y6, Araip.QXV73, Araip.35BLU, Araip.G9TYG, Araip.RG5L1, Araip.XWP9M, Araip.YU75F, Araip.02MA2, Araip.NI50M, Araip.UE3EB, Araip.YDW72, Araip.YF2QF, Araip.B0DWI, Araip.QYS8L, Araip.46W2I, Araip.MC3E6, Araip.NL2P7, Araip.6VR42, Araip.0XF1A, Araip.ME6WT, Araip.YNV3J, Araip.X3YY3, Araip.RNV93, Araip.GT9V5, Araip.14K2C,
Araip.KM7FS, Araip.C67VJ, Araip.SW4RZ, Araip.YK2M8, Araip.20V0X, Araip.3C3NX, Araip.SV52G, Araip.C2LER, Araip.0B3H2, Araip.Y7XKA, Araip.MY1RF, Araip.DDF1I, Araip.AJY3K, Araip.7A0S5, Araip.PR3QM, Araip.C0N7L, Araip.58WPM, Araip.MQV4Z, Araip.8SG7A, Araip.57ZZX, Araip.500Y8, Araip.KWY24, Araip.14ESI, Araip.L1D01, Araip.J98CT,
Araip.QR111, Araip.W2VCR, Araip.Y07HN, Araip.6RE6T, Araip.HE3VH, Araip.ZAJ5B, Araip.ZSN4K, Araip.9G1DW, Araip.MB9W4, Araip.K116B, Araip.ZIQ8D, Araip.W3XFW, Araip.3S709, Araip.2KA48, Araip.208KG, Araip.RL9T9, Araip.9U06N, Araip.R3PKM, Araip.B4FQT, Araip.LL2Y3, Araip.VN40S, Araip.XVS2X, Araip.A4LPT, Araip.SS4HT, Araip.IF9KA,
Araip.6AC3Q, Araip.C575Z, Araip.U0MB3, Araip.SNP97, Araip.S8SZE, Araip.1Q8SE, Araip.AK5WP, Araip.TEY20, Araip.IZ321, Araip.IW02I, Araip.JS4CC, Araip.HNL72, Araip.NNI43, Araip.97PUZ, Araip.28MLC, Araip.WE1Z2, Araip.V4TES, Araip.7CW07, Araip.7LS0Z, Araip.K092E, Araip.7BM5P, Araip.7E1DM, Araip.04GN0, Araip.65YKZ, Araip.I93WL,
Araip.H4V79, Araip.D4JBQ, Araip.2M564, Araip.V6F37, Araip.CK5AT, Araip.E5LM9, Araip.AN1ZL, Araip.UG2G4, Araip.0F4VC, Araip.97MHJ, Araip.TV5CN, Araip.EFV7I, Araip.J1RB6, Araip.E54QP, Araip.W70I1, Araip.DL7D9, Araip.N4BQE, Araip.A23JJ, Araip.65NQK, Araip.R0HQ6, Araip.4S6TB, Araip.7D7PZ, Araip.8R852, Araip.L05X9, Araip.UN3P4,
Araip.2L05E, Araip.S9JRR, Araip.01CXT, Araip.YI047, Araip.L0785, Araip.THJ6R, Araip.M8GI8, Araip.BR411, Araip.RK7QB, Araip.UM6QW, Araip.NH8J1, Araip.WTW2C, Araip.AR6KP, Araip.E1YRE, Araip.556GV, Araip.0158U, Araip.62EH4, Araip.40P7B, Araip.YI248, Araip.515IP, Araip.ZDV05, Araip.72NB4, Araip.P5EEK, Araip.BN094, Araip.ZRP4N,
Araip.B0HL4, Araip.BX1TM, Araip.78J7Z, Araip.92BTQ, Araip.Z84HF, Araip.0F55Y, Araip.8JA9Y, Araip.E3KH9, Araip.1UV1F, Araip.68648, Araip.354H4, Araip.M0N6V, Araip.53HJX, Araip.7SM2W, Araip.12PBZ, Araip.S6IIC, Araip.IJN9D, Araip.62APN, Araip.06KKE, Araip.725QY, Araip.3Y1VE, Araip.S3PPH, Araip.6U6FM, Araip.0TX9X, Araip.P8YRX,
Araip.BE6W6, Araip.ZP5QD, Araip.R526D, Araip.JV3B0, Araip.8PN72, Araip.QT0IQ, Araip.U7E4D, Araip.N06CN, Araip.SD5P6, Araip.6E2A5, Araip.VA90H, Araip.BR0T6, Araip.65EFR, Araip.HLH7K, Araip.RB8ZN, Araip.A9ZWR, Araip.L1GQW, Araip.87MIE, Araip.JEB0B, Araip.Z5F0H, Araip.WK00Q, Araip.6H93L, Araip.US7J4, Araip.Q19KQ, Araip.GVS5J,
Araip.11CVG, Araip.6WV2C, Araip.F7999, Araip.WD35J, Araip.50J2N, Araip.YZ1ZI, Araip.7222R

Regulon: Araip.B07N1 targets
